Organism: Aeromonas simiae. Proteins placed by automatic annotation (unreviewed entries).

Sub-pathway: XMP from xanthine
Step 1 of 1: xanthine phosphoribosyltransferase (EC 2.4.2.22); hypoxanthine phosphoribosyltransferase (EC 2.4.2.8). Genes: gpt (FE240_03305, A0A5J6WRS6)
  XMP + diphosphate = xanthine + 5-phospho-alpha-D-ribose 1-diphosphate [RHEA:10800]
  IMP + diphosphate = hypoxanthine + 5-phospho-alpha-D-ribose 1-diphosphate [RHEA:17973]
  GMP + diphosphate = guanine + 5-phospho-alpha-D-ribose 1-diphosphate [RHEA:25424]

Pathway: XMP biosynthesis via salvage pathway (purine metabolism) in Aeromonas simiae.
